Glutamate metabolism in Prevotella multiformis DSM 16608
Subsystem of AGORA2 Prevotella multiformis DSM 16608, a genome-scale metabolic model of Prevotella multiformis DSM 16608, version 2.01. It holds 5 reactions and 8 genes.
Reactions are grouped by the subsystem they have in other AGORA2 strains.

- D-Glutamate <=> L-glutamate in the cytoplasm. glutamate racemase (EC 5.1.1.3), encoded by HMPREF9141_RS06335. MetaNetX MNXR31606.
- ATP + L-glutamate + Ammonium => ADP + L-glutamine + H+ + phosphate in the cytoplasm. Glutamine Synthetase (EC 6.3.1.2), encoded by HMPREF9141_RS11690 or HMPREF9141_RS08615. Rhea 16172; KEGG R00253; MetaNetX MNXR100024.
- L-glutamine + H2O => L-glutamate + Ammonium in the cytoplasm. glutaminase (EC 1.4.1.13, 1.4.7.1, 3.5.1.2, 3.5.1.38, 4.3.3.6, 6.3.4.2, 6.3.5.2, 6.3.5.4, 6.3.5.5), encoded by HMPREF9141_RS08775. Rhea 15892; KEGG R00256; MetaNetX MNXR100030.
- L-glutamate + H2O + NADP+ <=> 2-Oxoglutarate + H+ + NADPH + Ammonium in the cytoplasm. glutamate dehydrogenase (NADP) (EC 1.4.1.4), encoded by HMPREF9141_RS04385. MetaNetX MNXR82980.
- 2 L-glutamate + NADP+ <=> 2-Oxoglutarate + L-glutamine + H+ + NADPH in the cytoplasm. L-Glutamate:NADP+ oxidoreductase (transaminating) (EC 1.4.1.13), encoded by (HMPREF9141_RS07470 or HMPREF9141_RS07390) and HMPREF9141_RS01905. MetaNetX MNXR31609.